Serine biosynthesis in Geovibrio thiophilus DSM 11263

Genome GCF_004087915.1 (Deferribacterota); 3 of 4 orthologous groups present.

- SerA, Phosphoglycerate dehydrogenase (COG0111; EC 1.1.1.95): EP073_RS01385 (WP_128465388.1, 309 aa), EP073_RS07035 (WP_128466448.1, 540 aa)
  (2R)-3-phosphoglycerate + NAD(+) = 3-phosphooxypyruvate + NADH + H(+)
- SerB, Phosphoserine phosphatase (COG0560; EC 3.1.3.3): EP073_RS01490 (WP_128465407.1, 280 aa)
  (1) O-phospho-L-serine + H2O = L-serine + phosphate. (2) O-phospho-D-serine + H2O = D-serine + phosphate
- GlyA, Glycine/serine hydroxymethyltransferase (COG0112; EC 2.1.2.1): EP073_RS03840 (WP_128465853.1, 413 aa)
  (6R)-5,10-methylene-5,6,7,8-tetrahydrofolate + glycine + H2O = (6S)-5,6,7,8-tetrahydrofolate + L-serine
Not found in this genome: SerC (COG1932)
